Lipoprotein biosynthesis (signal peptide cleavage) in Catellatospora citrea

Class: Protein modification. Proteins placed by automatic annotation (unreviewed entries).

Other members. Genes: lspA (Cci01nite_03440, A0A8J3KDK9), lspA (Cci01nite_39170, A0A8J3KKH4)
